MapMan bin: Cell division > cell cycle organisation > chromosome segregation > centromere assembly and maintenance > centromere maintenance factor (GIP)
Species: Marchantia polymorpha
Database: MapMan bin assignment (MapMan store resource 538)
Identifier: 13.2.3.2.2
Parent bin: Cell division > cell cycle organisation > chromosome segregation > centromere assembly and maintenance

Genes assigned to this bin (1):
- mapoly0109s0047
